# Corynebacterium ammoniagenes DSM 20306 DSM 20306 = 9.6

Carbohydrate-active enzymes of this genome, by CAZy family (locus or protein name [GenBank protein]).
Taxonomy ID: 649754
Lineage: cellular organisms; Bacteria; Bacillati; Actinomycetota; Actinomycetes; Mycobacteriales; Corynebacteriaceae; Corynebacterium; Corynebacterium ammoniagenes
Glycoside Hydrolases (GH) in 11 proteins; GlycosylTransferases (GT) in 27 proteins; Carbohydrate Esterases (CE) in 5 proteins; Carbohydrate-Binding Modules (CBM) in 2 proteins

GH3 (1): CAMM_11685 [APT83526.1]
GH13 (2): CAMM_03280 (fragment) [APT81983.1]; CAMM_08080 [APT82880.1]
GH32 (1): CAMM_08495 [APT82958.1]
GH76 (1): CAMM_11490 [APT83490.1]
GH77 (1): CAMM_04135 [APT82140.1]
GHnc (3): CAMM_09665 [APT83168.1]; CAMM_09050 [APT83059.1]; CAMM_09585 [APT83153.1]
GT2 (5): CAMM_04375 [APT82183.1]; CAMM_10040 [APT83235.1]; CAMM_11885 [APT83563.1]; CAMM_06660 [APT82613.1]; CAMM_01090 [APT81590.1]
GT4 (9): CAMM_09225 [APT83086.1]; CAMM_08490 [APT82957.1]; CAMM_02240 [APT81788.1]; CAMM_04930 [APT82281.1]; CAMM_04325 [APT82175.1]; CAMM_01955 [APT81738.1]; CAMM_11720 [APT83532.1]; CAMM_04330 [APT82176.1]; CAMM_06235 [APT82531.1]
GT20 (1): CAMM_11025 [APT83409.1]
GT28 (1): CAMM_05045 [APT82304.1]
GT35 (1): CAMM_05330 [APT82360.1]
GT39 (1): CAMM_09310 [APT83103.1]
GT51 (2): CAMM_12265 [APT83630.1]; CAMM_01560 [APT81670.1]
GT53 (1): CAMM_01035 [APT81579.1]
GT81 (1): CAMM_08515 (fragment) [APT82961.1]
GT85 (1): CAMM_01040 [APT81580.1]
GT87 (2): CAMM_11360 [APT83467.1]; CAMM_07920 [APT82849.1]
GT119 (2): CAMM_05040 [APT82303.1]; CAMM_00745 [APT81529.1]
CE1 (2): CAMM_11865 [APT83560.1]; CAMM_11860 [APT83559.1]
CE9 (1): CAMM_10380 [APT83297.1]
CE14 (2): CAMM_08565 [APT82971.1]; CAMM_08995 [APT83049.1]
CBM48+GH13 (2): CAMM_08085 [APT82881.1]; CAMM_05235 [APT82341.1]